Glycolate biosynthesis in Photorhabdus hindustanensis

Class: Organic acid metabolism. Proteins placed by automatic annotation (unreviewed entries).

Sub-pathway: glycolate from 2-phosphoglycolate
Step 1 of 1: phosphoglycolate phosphatase (EC 3.1.3.18). Genes: C6H66_15190 (A0A2S8PZB3)
  2-phosphoglycolate + H2O = glycolate + phosphate [RHEA:14369]
